Lysine degradation - Rhizobium croatiense
KEGG pathway rct00310
Organism: Rhizobium croatiense (Prokaryotes > Bacteria > Alphaproteobacteria > Rhizobium)
Projected from a reference pathway through KEGG orthologs, so not all of it need apply to this organism.
Class: Metabolism > Amino acid metabolism

## Reactions
  5-Oxopentanoate <=> Glutarate. 5-Oxopentanoate + NAD+ + H2O <=> Glutarate + NADH + H+ (R02401, EC 1.2.1.20). Catalysed by succinate-semialdehyde dehydrogenase / glutarate-semialdehyde dehydrogenase: PYR68_20200.
  Glutarate => Glutaryl-CoA. Glutarate + Succinyl-CoA <=> Glutaryl-CoA + Succinate (R13035, EC 2.8.3.-). Catalysed by glutaryl-CoA transferase: PYR68_12835.
  Crotonoyl-CoA => (S)-3-Hydroxybutanoyl-CoA. (S)-3-Hydroxybutanoyl-CoA <=> Crotonoyl-CoA + H2O (R03026, EC 4.2.1.17). Catalysed by enoyl-CoA hydratase: PYR68_21515; 3-hydroxyacyl-CoA dehydrogenase / enoyl-CoA hydratase / 3-hydroxybutyryl-CoA epimerase: PYR68_01165.
  (S)-3-Hydroxybutanoyl-CoA <=> Acetoacetyl-CoA. (S)-3-Hydroxybutanoyl-CoA + NAD+ <=> Acetoacetyl-CoA + NADH + H+ (R01975, EC 1.1.1.35). Catalysed by 3-hydroxyacyl-CoA dehydrogenase / enoyl-CoA hydratase / 3-hydroxybutyryl-CoA epimerase: PYR68_01165.
  Acetoacetyl-CoA => Acetyl-CoA. 2 Acetyl-CoA <=> CoA + Acetoacetyl-CoA (R00238, EC 2.3.1.9). Catalysed by acetyl-CoA C-acetyltransferase: PYR68_01160, PYR68_19100.
  D-Lysine <=> 6-Amino-2-oxohexanoate (R13034). Catalysed by D-lysine oxidase: PYR68_02020.
  L-Pipecolate => (S)-2,3,4,5-Tetrahydropyridine-2-carboxylate. (S)-2,3,4,5-Tetrahydropyridine-2-carboxylate <=> L-Pipecolate (R08414). Catalysed by L-pipecolate oxidase: PYR68_19275.
  L-2-Aminoadipate 6-semialdehyde <=> L-2-Aminoadipate (R13037). Catalysed by L-aminoadipate-semialdehyde dehydrogenase: PYR68_19280.
  2-Oxoadipate => (R)-2-Hydroxyglutarate. 2-Oxoadipate + Oxygen <=> (R)-2-Hydroxyglutarate + CO2 (R13011, EC 1.13.11.93). Catalysed by 2-oxoadipate dioxygenase/decarboxylase: PYR68_19270.
  [Dihydrolipoyllysine-residue succinyltransferase] S-glutaryldihydrolipoyllysine => Glutaryl-CoA. Glutaryl-CoA + Enzyme N6-(dihydrolipoyl)lysine <=> CoA + [Dihydrolipoyllysine-residue succinyltransferase] S-glutaryldihydrolipoyllysine (R02571, EC 2.3.1.61). Catalysed by 2-oxoglutarate dehydrogenase E2 component (dihydrolipoamide succinyltransferase): odhB (PYR68_18420).
  Enzyme N6-(dihydrolipoyl)lysine => Enzyme N6-(lipoyl)lysine. Enzyme N6-(dihydrolipoyl)lysine + NAD+ <=> Enzyme N6-(lipoyl)lysine + NADH + H+ (R07618, EC 1.8.1.4). Catalysed by dihydrolipoyl dehydrogenase: lpdA (PYR68_08305), lpdA (PYR68_18395).
  5-Aminopentanal => 5-Aminopentanoate. 5-Aminopentanal + NAD+ + H2O <=> 5-Aminopentanoate + NADH + H+ (R12215, EC 1.2.1.19). Catalysed by aminobutyraldehyde dehydrogenase: PYR68_16910.
  L-Lysine <=> (3S)-3,6-Diaminohexanoate (R00461, EC 5.4.3.2). Catalysed by lysine 2,3-aminomutase: PYR68_19215.
  D-Lysine <=> 6-Amino-2-oxohexanoate. D-Lysine + 2-Oxo acid <=> 6-Amino-2-oxohexanoate + D-Amino acid (R02851, EC 2.6.1.21). Catalysed by D-alanine transaminase: PYR68_08415.
